Bile acid biosynthesis in Formicarius rufipectus

Class: Lipid metabolism. Proteins placed by automatic annotation (unreviewed entries).

Other members. Genes: Cyp7a1 (FORRUF_R09185, A0A7L0NQE8)
